Tp5g16170 targets
Thellungiella parvula, PlantRegMap

Method: promoter motif matches that lie in conserved elements or pass the FunTFBS conservation filter

Targets with a functional binding site (FunTFBS) (39):
Tp1g00400 Tp1g00590 Tp1g01620 Tp1g03760 Tp1g06570 Tp1g10990 Tp1g35240 Tp1g35580 Tp2g00960 Tp2g04570 Tp2g06000 Tp2g28830 Tp3g05260 Tp3g30490 Tp4g00540 Tp4g01250 Tp4g13410 Tp4g15850 Tp4g22920 Tp5g06840 Tp5g22170 Tp5g27000 Tp5g27260 Tp6g07700 Tp6g17200
Tp6g17320 Tp6g20200 Tp6g20210 Tp6g25800 Tp6g32300 Tp6g34870 Tp6g36460 Tp6g39650 Tp6g40800 Tp7g25390 Tp7g27200 Tp7g29500 Tp7g32010 Tp7g33960

Targets with a motif in a conserved element (138):
Tp1g00350, Tp1g02430, Tp1g02950, Tp1g04680, Tp1g07000, Tp1g08320, Tp1g08870, Tp1g10020, Tp1g12910, Tp1g15980, Tp1g18470, Tp1g20410, Tp1g27710, Tp1g36480, Tp1g36650, Tp1g37370, Tp2g00100, Tp2g00840, Tp2g00990, Tp2g01020, Tp2g03430, Tp2g12680, Tp2g12920, Tp2g14280, Tp2g14970,
Tp2g15140, Tp2g22260, Tp2g22780, Tp2g23390, Tp2g27260, Tp2g28810, Tp2g29380, Tp2g30330, Tp3g00330, Tp3g00580, Tp3g00780, Tp3g01580, Tp3g04360, Tp3g05030, Tp3g09510, Tp3g09640, Tp3g10730, Tp3g10740, Tp3g11550, Tp3g12950, Tp3g14510, Tp3g15740, Tp3g15780, Tp3g17200, Tp3g19320,
Tp3g20210, Tp3g21930, Tp3g31930, Tp3g32990, Tp4g01880, Tp4g02890, Tp4g03560, Tp4g12060, Tp4g14770, Tp4g19760, Tp4g28330, Tp4g28340, Tp4g28910, Tp4g29060, Tp5g00420, Tp5g00540, Tp5g03950, Tp5g04430, Tp5g05270, Tp5g08010, Tp5g10410, Tp5g11490, Tp5g12570, Tp5g17930, Tp5g21560,
Tp5g22320, Tp5g22940, Tp5g23680, Tp5g24110, Tp5g24840, Tp5g25640, Tp5g26470, Tp5g26960, Tp5g32840, Tp5g33160, Tp5g34610, Tp5g34620, Tp5g34910, Tp5g35160, Tp6g00780, Tp6g03450, Tp6g04000, Tp6g05810, Tp6g07500, Tp6g13050, Tp6g13070, Tp6g13450, Tp6g17150, Tp6g19130, Tp6g19600,
Tp6g19800, Tp6g20900, Tp6g22470, Tp6g23970, Tp6g27940, Tp6g29920, Tp6g30880, Tp6g31130, Tp6g32740, Tp6g33620, Tp6g34300, Tp6g34460, Tp6g35140, Tp6g37310, Tp6g37320, Tp6g40110, Tp6g40120, Tp7g00300, Tp7g00390, Tp7g06630, Tp7g08670, Tp7g15040, Tp7g15320, Tp7g20340, Tp7g22820,
Tp7g23890, Tp7g25020, Tp7g25920, Tp7g26490, Tp7g28080, Tp7g28620, Tp7g29620, Tp7g30120, Tp7g30600, Tp7g33660, Tp7g35050, Tp7g35950, Tp7g36130
